# Coenzyme metabolism > thiamine pyrophosphate biosynthesis > thiazole biosynthesis > hydoxyethylthiazole kinase

Organism: Eucalyptus grandis
Source: MapMan bin assignment (PLAZA 5.0)

Genes assigned to this bin (1):
- LOC104414390 (hydroxyethylthiazole kinase)

Identifier: 7.2.2.2
Parent bin: Coenzyme metabolism > thiamine pyrophosphate biosynthesis > thiazole biosynthesis
